Brsk2
Organism: Rattus norvegicus (translated from human by orthology)
Identifier: D3ZML2
Protein name: Serine/threonine-protein kinase BRSK2

Regulation collected from pathway and interaction resources:
1. Phosphorylation at Thr175 by Stk11 [BEL-Large-Corpus, KEA, PhosphoSite, RLIMS-P, SIGNOR, Sparser, dbPTM, phosphoELM; PMID 14976552, 16870137, 18339622]
2. Phosphorylation at Ser424 by Cdk5 [PhosphoSite]
3. Phosphorylation at Ser428 by Cdk5 [PhosphoSite]
4. Phosphorylation at Ser440 by Cdk5 [PhosphoSite]
5. Phosphorylation at Ser456 by Cdk5 [PhosphoSite]
6. Phosphorylation at Thr464 by Cdk5 [PhosphoSite]
7. Phosphorylation at Ser490 by Cdk5 [PhosphoSite]